Organism: Aurantiacibacter luteus. Proteins placed by automatic annotation (unreviewed entries).

Member: mannonate dehydratase (EC 4.2.1.8). Genes: AAW00_14075 (A0A0G9MKS2)
  D-mannonate = 2-dehydro-3-deoxy-D-gluconate + H2O [RHEA:20097]
Member: glucuronate isomerase (EC 5.3.1.12). Genes: uxaC (AAW00_14065, A0A0G9MKR6)
  aldehydo-D-galacturonate = keto-D-tagaturonate [RHEA:27702]
  D-glucuronate = D-fructuronate [RHEA:13049]

Pathway: pentose and glucuronate interconversion (carbohydrate metabolism) in Aurantiacibacter luteus.
